Glutathione metabolism in Mumia zhuanghuii

Class: Sulfur metabolism. Proteins placed by automatic annotation (unreviewed entries).

Member: gamma-glutamyltransferase (EC 2.3.2.2); glutathione gamma-glutamate hydrolase (EC 3.4.19.13). Genes: ggt (FHE65_15130, A0A5C4M0M7)
  an N-terminal (5-L-glutamyl)-[peptide] + an alpha-amino acid = 5-L-glutamyl amino acid + an N-terminal L-alpha-aminoacyl-[peptide] [RHEA:23904]
  glutathione + H2O = L-cysteinylglycine + L-glutamate [RHEA:28807]
  an S-substituted glutathione + H2O = an S-substituted L-cysteinylglycine + L-glutamate [RHEA:59468]
Member: gamma-glutamyltransferase (EC 2.3.2.2); glutathione gamma-glutamate hydrolase (EC 3.4.19.13). Genes: ggt (FE697_013495, A0A5Q6RVY8)
  an N-terminal (5-L-glutamyl)-[peptide] + an alpha-amino acid = 5-L-glutamyl amino acid + an N-terminal L-alpha-aminoacyl-[peptide] [RHEA:23904]
  an S-substituted glutathione + H2O = an S-substituted L-cysteinylglycine + L-glutamate [RHEA:59468]
  glutathione + H2O = L-cysteinylglycine + L-glutamate [RHEA:28807]
